Carbohydrate-active enzymes of one genome, by CAZy family (locus or protein name [GenBank protein]).
Glycoside Hydrolases (GH) in 70 proteins; GlycosylTransferases (GT) in 52 proteins; Polysaccharide Lyases (PL) in 6 proteins; Carbohydrate Esterases (CE) in 5 proteins; Carbohydrate-Binding Modules (CBM) in 13 proteins

GH1 (7): SH586_17810 [WPJ16045.1]; SH586_09865 [WPJ19341.1]; SH586_21505 (AscB) [WPJ16714.1]; SH586_22960 [WPJ16981.1]; SH586_11500 [WPJ19643.1]; SH586_25240 [WPJ17397.1]; SH586_24115 [WPJ17191.1]
GH2 (1): SH586_17140 [WPJ15928.1]
GH3 (3): SH586_13935 [WPJ15350.1]; SH586_13040 (NagZ) [WPJ15182.1]; SH586_21465 (BglX) [WPJ16707.1]
GH4 (4): SH586_13690 [WPJ15304.1]; SH586_02830 [WPJ18076.1]; SH586_03210 [WPJ18141.1]; SH586_05145 [WPJ18482.1]
GH5 (1): SH586_16505 [WPJ15818.1]
GH8 (2): SH586_02220 [WPJ17967.1]; SH586_02170 (BcsZ) [WPJ17958.1]
GH13 (4): SH586_02445 [WPJ18004.1]; SH586_20360 (AmyA) [WPJ16504.1]; SH586_25690 (fragment) [WPJ20182.1]; SH586_05780 (TreC) [WPJ18602.1]
GH18 (1): SH586_13480 [WPJ15263.1]
GH19 (1): SH586_16925 [WPJ15889.1]
GH20 (2): SH586_20480 [WPJ16524.1]; SH586_05800 [WPJ18606.1]
GH23 (5): SH586_19660 (EmtA) [WPJ16380.1]; SH586_23240 (MltF) [WPJ17036.1]; SH586_06875 (SltY) [WPJ18795.1]; SH586_04865 [WPJ18428.1]; SH586_25615 (MltC) [WPJ20179.1]
GH23+CBM50+CBM50 (1): SH586_08060 (MltD) [WPJ19009.1]
GH28 (2): SH586_15735 (fragment) [WPJ15682.1]; SH586_12790 [WPJ19881.1]
GH31 (1): SH586_11530 [WPJ19649.1]
GH32 (2): SH586_24830 [WPJ17323.1]; SH586_09880 [WPJ19343.1]
GH36 (2): SH586_03710 [WPJ18231.1]; SH586_00430 [WPJ17632.1]
GH37 (2): SH586_02110 [WPJ17947.1]; SH586_19645 [WPJ16377.1]
GH42 (2): SH586_09145 [WPJ19215.1]; SH586_05625 [WPJ18571.1]
GH43 (2): SH586_21105 [WPJ16640.1]; SH586_07480 [WPJ18907.1]
GH43+CBM91 (3): SH586_21520 [WPJ16716.1]; SH586_05940 [WPJ18633.1]; SH586_06130 [WPJ18663.1]
GH53 (1): SH586_09140 [WPJ19214.1]
GH77 (1): SH586_01565 (MalQ) [WPJ17845.1]
GH88 (1): SH586_25715 [WPJ17483.1]
GH102 (1): SH586_24610 (MltA) [WPJ17287.1]
GH103 (1): SH586_24035 (MltB) [WPJ17175.1]
GH105 (1): SH586_20195 [WPJ16478.1]
GH127 (1): SH586_02470 [WPJ18009.1]
GH154 (1): SH586_25725 [WPJ17485.1]
GH186 (2): SH586_15160 [WPJ15575.1]; SH586_12830 (MdoG) [WPJ19887.1]
GHnc (5): SH586_16635 [WPJ15838.1]; SH586_14125 [WPJ15386.1]; SH586_22525 [WPJ16907.1]; SH586_02440 [WPJ18003.1]; SH586_12995 (YceG) [WPJ15174.1]
GT2 (14): SH586_02585 [WPJ18031.1]; SH586_08335 [WPJ19059.1]; SH586_12835 (MdoH) [WPJ19888.1]; SH586_21095 [WPJ16638.1]; SH586_01930 (ArnC) [WPJ17915.1]; SH586_02240 (BcsA) [WPJ17970.1]; SH586_21115 [WPJ16642.1]; SH586_02650 [WPJ18044.1]; SH586_02180 (BcsA) [WPJ17960.1]; SH586_21015 [WPJ16623.1]; SH586_21025 [WPJ16625.1]; SH586_02660 [WPJ18046.1]; SH586_08230 [WPJ19040.1]; SH586_01855 [WPJ17900.1]
GT4 (6): SH586_02640 [WPJ18042.1]; SH586_08220 [WPJ19038.1]; SH586_02645 [WPJ18043.1]; SH586_08225 [WPJ19039.1]; SH586_21020 [WPJ16624.1]; SH586_21090 [WPJ16637.1]
GT5 (2): SH586_14600 (GlgA) [WPJ15474.1]; SH586_01605 (GlgA) [WPJ17853.1]
GT9 (5): SH586_02635 (RfaQ) [WPJ18041.1]; SH586_02610 (RfaC) [WPJ18036.1]; SH586_02605 (RfaF) [WPJ18035.1]; SH586_13415 [WPJ20042.1]; SH586_02625 [WPJ18039.1]
GT14 (1): SH586_21100 [WPJ16639.1]
GT19 (1): SH586_07910 (LpxB) [WPJ18987.1]
GT20 (1): SH586_20210 (OtsA) [WPJ16481.1]
GT26 (1): SH586_04135 (WecG) [WPJ18304.1]
GT28 (1): SH586_07380 (MurG) [WPJ18887.1]
GT30 (1): SH586_02655 (WaaA) [WPJ18045.1]
GT35 (3): SH586_14605 (GlgP) [WPJ15475.1]; SH586_01600 (GlgP) [WPJ17852.1]; SH586_01570 (MalP) [WPJ17846.1]
GT51 (4): SH586_07755 (MrcB) [WPJ18958.1]; SH586_23085 (PbpC) [WPJ17006.1]; SH586_01470 (MrcA) [WPJ17826.1]; SH586_00750 (MtgA) [WPJ17692.1]
GT56 (1): SH586_04125 [WPJ18302.1]
GT73 (1): SH586_02615 [WPJ18037.1]
GT83 (1): SH586_01915 (ArnT) [WPJ17912.1]
GT84+GH189+GH94 (1): SH586_15085 [WPJ15561.1]
GT111+GT8 (1): SH586_21035 [WPJ16627.1]
GT119 (2): SH586_10615 (MrdB) [WPJ19483.1]; SH586_07375 (FtsW) [WPJ18886.1]
GT120 (1): SH586_04130 (WzyE) [WPJ18303.1]
GT121 (1): SH586_02620 [WPJ18038.1]
GT124 (1): SH586_21120 [WPJ16643.1]
GTnc (1): SH586_21110 [WPJ16641.1]
PL9 (1): SH586_03375 [WPJ18173.1]
PL17 (1): SH586_19840 [WPJ16412.1]
PL22 (2): SH586_24820 [WPJ17321.1]; SH586_24855 [WPJ17328.1]
PL38 (2): SH586_19810 [WPJ16406.1]; SH586_19835 [WPJ16411.1]
CE4 (1): SH586_12425 (PuuE) [WPJ19815.1]
CE8 (1): SH586_11220 [WPJ19587.1]
CE9 (2): SH586_10765 (NagA) [WPJ19506.1]; SH586_00415 (NagA) [WPJ17629.1]
CE11 (1): SH586_07410 (LpxC) [WPJ18893.1]
CBM34+GH13 (1): SH586_08710 (MalZ) [WPJ19132.1]
CBM41+CBM48+GH13 (1): SH586_07740 (PulA) [WPJ18955.1]
CBM48+GH13 (3): SH586_14590 (GlgB) [WPJ15472.1]; SH586_01620 (GlgB) [WPJ17856.1]; SH586_01615 (GlgX) [WPJ17855.1]
CBM50 (3): SH586_20105 (MepM) [WPJ16460.1]; SH586_24305 (NlpD) [WPJ17229.1]; SH586_25165 (ActS) [WPJ17383.1]

The entry described above is Klebsiella planticola 208355.